A KEGG organism pathway
Organism: Ostrea edulis (European flat oyster) (Eukaryotes > Animals > other Protostomes > Mollusks)
Projected from a reference pathway through KEGG orthologs, so not all of it need apply to this organism.

[Reaction sequence 1]
1) GDP-mannose => GDP-4-dehydro-6-deoxy-D-mannose. GDP-mannose <=> GDP-4-dehydro-6-deoxy-D-mannose + H2O (R00888, EC 4.2.1.47). Catalysed by GDPmannose 4,6-dehydratase: 125670803.
2) GDP-4-dehydro-6-deoxy-D-mannose => GDP-L-fucose. GDP-L-fucose + NADP+ <=> GDP-4-dehydro-6-deoxy-D-mannose + NADPH + H+ (R05692, EC 1.1.1.271). Catalysed by GDP-L-fucose synthase: 125674133.

[Reaction sequence 2 (genes listed for only part of it)]
1) D-Mannose => D-Mannose 6-phosphate. ATP + D-Mannose <=> ADP + D-Mannose 6-phosphate (R01326, EC 2.7.1.1). Catalysed by hexokinase: 125658413, 125659467, 125659469.
2) D-Mannose 6-phosphate <=> D-Mannose 1-phosphate. Reaction R01818. No gene is listed for this step.
3) D-Mannose 1-phosphate => GDP-mannose. GTP + D-Mannose 1-phosphate <=> Diphosphate + GDP-mannose (R00885, EC 2.7.7.13). Catalysed by mannose-1-phosphate guanylyltransferase: 125681017, 130048325.

[Further reactions]
D-Fructose 6-phosphate <=> D-Mannose 6-phosphate. D-Mannose 6-phosphate <=> D-Fructose 6-phosphate (R00772, EC 5.3.1.8). Catalysed by mannose-6-phosphate isomerase: 125658750.
D-Fructose => D-Fructose 6-phosphate. ATP + D-Fructose <=> ADP + D-Fructose 6-phosphate (R00760, EC 2.7.1.1). Catalysed by hexokinase: 125658413, 125659467, 125659469.
D-Fructose 6-phosphate => D-Fructose 1,6-bisphosphate. ATP + D-Fructose 6-phosphate <=> ADP + D-Fructose 1,6-bisphosphate (R00756, EC 2.7.1.11). Catalysed by 6-phosphofructokinase 1: 125683091.
D-Fructose 1,6-bisphosphate => D-Fructose 6-phosphate. D-Fructose 1,6-bisphosphate + H2O <=> D-Fructose 6-phosphate + Orthophosphate (R00762, EC 3.1.3.11). Catalysed by fructose-1,6-bisphosphatase I: 125650940.
D-Fructose 1,6-bisphosphate <=> D-Glyceraldehyde 3-phosphate. D-Fructose 1,6-bisphosphate <=> Glycerone phosphate + D-Glyceraldehyde 3-phosphate (R01068, EC 4.1.2.13). Catalysed by fructose-bisphosphate aldolase, class I: 125674800, 125674823.
D-Glyceraldehyde 3-phosphate <=> Glycerone phosphate (R01015, EC 5.3.1.1). Catalysed by triosephosphate isomerase (TIM): 125663577.
beta-D-Fructose 2,6-bisphosphate => D-Fructose 6-phosphate. beta-D-Fructose 2,6-bisphosphate + H2O <=> D-Fructose 6-phosphate + Orthophosphate (R00763, EC 3.1.3.46). Catalysed by fructose-2,6-bisphosphatase: 125677227; 6-phosphofructo-2-kinase / fructose-2,6-biphosphatase 4: 125654772.
D-Fructose => D-Fructose 1-phosphate. ATP + D-Fructose <=> ADP + D-Fructose 1-phosphate (R00866, EC 2.7.1.3). Catalysed by ketohexokinase: 125675208.
D-Fructose 1-phosphate <=> Glycerone phosphate + D-Glyceraldehyde (R02568, EC 4.1.2.13). Catalysed by fructose-bisphosphate aldolase, class I: 125674800, 125674823.
D-Glyceraldehyde => D-Glyceraldehyde 3-phosphate. ATP + D-Glyceraldehyde <=> ADP + D-Glyceraldehyde 3-phosphate (R01059, EC 2.7.1.28). Catalysed by triose/dihydroxyacetone kinase / FAD-AMP lyase (cyclizing): 125651873, 125652591.
beta-D-Fructose 2,6-bisphosphate => beta-D-Fructose 6-phosphate. beta-D-Fructose 2,6-bisphosphate + H2O <=> beta-D-Fructose 6-phosphate + Orthophosphate (R02731, EC 3.1.3.46). Catalysed by fructose-2,6-bisphosphatase: 125677227.
L-Rhamnonate => 2-Dehydro-3-deoxy-L-rhamnonate. L-Rhamnonate <=> 2-Dehydro-3-deoxy-L-rhamnonate + H2O (R03774, EC 4.2.1.90). Catalysed by L-rhamnonate dehydratase: 125669272.
D-Sorbitol <=> D-Fructose. D-Sorbitol + NAD+ <=> D-Fructose + NADH + H+ (R00875, EC 1.1.1.14). Catalysed by L-iditol 2-dehydrogenase: 125650360, 125650991, 125674763, 125676967, 130052489, 130052490, 130054872.
D-Sorbitol <=> alpha-D-Glucose. D-Sorbitol + NADP+ <=> alpha-D-Glucose + NADPH + H+ (R01787, EC 1.1.1.21). Catalysed by aldehyde reductase: 125679287.
alpha-D-Glucose <=> D-Fructose (R00878, EC 5.3.1.5). Catalysed by xylose isomerase: 125671404.
L-Fucose => L-Fucose 1-phosphate. ATP + L-Fucose <=> ADP + L-Fucose 1-phosphate (R03161, EC 2.7.1.52). Catalysed by fucokinase: 125663653.
L-Fucose 1-phosphate <=> GDP-L-fucose. GTP + L-Fucose 1-phosphate <=> Diphosphate + GDP-L-fucose (R01951, EC 2.7.7.30). Catalysed by fucose-1-phosphate guanylyltransferase: 125680505.
L-Fucose => L-Fucono-1,5-lactone. L-Fucose + NAD+ <=> L-Fucono-1,5-lactone + NADH + H+ (R08926, EC 1.1.1.122). Catalysed by D-threo-aldose 1-dehydrogenase: 125682949.
L-Fuconate => 2-Dehydro-3-deoxy-L-fuconate. L-Fuconate <=> 2-Dehydro-3-deoxy-L-fuconate + H2O (R03688, EC 4.2.1.68). Catalysed by L-fuconate dehydratase: 125671270.
alpha-L-Fucopyranose <=> beta-L-Fucopyranose (R10764, EC 5.1.3.29). Catalysed by L-fucose mutarotase: 125657891, 125657892.

The pathway described above: Fructose and mannose metabolism - Ostrea edulis (European flat oyster)
KEGG pathway oed00051
Class: Metabolism > Carbohydrate metabolism

[Modules complete in this genome]
GDP-L-Fuc biosynthesis, GDP-Man => GDP-L-Fuc (M01016)
